Pyrimidine catabolism in Paenibacillus daejeonensis DSM 15491
Subsystem of AGORA2 Paenibacillus daejeonensis DSM 15491, a genome-scale metabolic model of Paenibacillus daejeonensis DSM 15491, version 2.01. It holds 13 reactions and 16 genes.
Reactions are grouped by the subsystem they have in other AGORA2 strains.

- cytosine + H2O + H+ -> Ammonium + uracil in the cytoplasm. Cytosine Deaminase (EC 3.5.4.1), encoded by g.29647.CDS.1003 or g.29647.CDS.3073.
- phosphate + Uridine <-> alpha-D-Ribose 1-phosphate + uracil in the cytoplasm. Pyrimidine-Nucleoside Phosphorylase (Uracil) (EC 2.4.2.2, 2.4.2.3), encoded by g.29647.CDS.4290 or g.29647.CDS.6072.
- cytosine + alpha-D-Ribose 1-phosphate -> Cytidine + phosphate in the cytoplasm. pyrimidine-nucleoside phosphorylase (cytosine) (EC 2.4.2.2), encoded by g.29647.CDS.4290.
- Cytidine + H2O + H+ -> Ammonium + Uridine in the cytoplasm. Cytidine Deaminase (EC 3.5.4.5), encoded by g.29647.CDS.5479 or g.29647.CDS.4054 or g.29647.CDS.3792.
- dCMP + H2O + H+ -> dUMP + Ammonium in the cytoplasm. dCMP deaminase irreversible, encoded by g.29647.CDS.5058.
- dCTP + 2 H2O -> dUMP + Ammonium + Diphosphate in the cytoplasm. dCTP aminohydrolase (dUMP-forming), encoded by g.29647.CDS.5479.
- Deoxycytidine + H2O + H+ -> Deoxyuridine + Ammonium in the cytoplasm. Deoxycytidine Deaminase (EC 3.5.4.5), encoded by g.29647.CDS.5479 or g.29647.CDS.3792 or g.29647.CDS.4054.
- 5,6-dihydrouracil + H2O -> N-carbamoyl-beta-alaninate + H+ in the cytoplasm. Dihydropyrimidinase (5, 6-Dihydrouracil) (EC 3.5.2.2), encoded by g.29647.CDS.2399 or g.29647.CDS.135 or g.29647.CDS.2219.
- dUTP + H2O -> dUMP + H+ + Diphosphate in the cytoplasm. DUTP Diphosphatase (EC 3.6.1.-, 3.6.1.23, 3.6.1.9), encoded by g.29647.CDS.5881 or g.29647.CDS.5890 or g.29647.CDS.5421 or g.29647.CDS.1886.
- 5-Methylcytosine + H2O + H+ -> Ammonium + Thymine in the cytoplasm. 5-Methylcytosine aminohydrolase (EC 3.5.4.1), encoded by g.29647.CDS.1003 or g.29647.CDS.3073.
- H+ + NADH + Thymine -> 5,6-dihydrothymine + NAD+ in the cytoplasm. 5, 6-Dihydrothymine:NAD+ Oxidoreductase (EC 1.3.1.1), encoded by g.29647.CDS.4600.
- 5,6-dihydrothymine + H2O -> 3-Ureidoisobutyrate + H+ in the cytoplasm. Dihydropyrimidinase (Dihydrothymine) (EC 3.5.2.2), encoded by g.29647.CDS.2219 or g.29647.CDS.135 or g.29647.CDS.2399.
- 5,6-dihydrouracil + NAD+ -> H+ + NADH + uracil in the cytoplasm. 5, 6-Dihydrouracil:NAD+ Oxidoreductase (EC 1.3.1.1), encoded by g.29647.CDS.4600.

Genes: g.29647.CDS.1003, g.29647.CDS.3073, g.29647.CDS.5479, g.29647.CDS.4054, g.29647.CDS.3792, g.29647.CDS.5058, g.29647.CDS.2399, g.29647.CDS.135, g.29647.CDS.2219, g.29647.CDS.5881, g.29647.CDS.5890, g.29647.CDS.5421, g.29647.CDS.1886, g.29647.CDS.4290, g.29647.CDS.6072, g.29647.CDS.4600